Riboflavin metabolism - Haloterrigena salifodinae
KEGG pathway hsal00740
Organism: Haloterrigena salifodinae (Prokaryotes > Archaea > Methanobacteriota > Haloterrigena)
Projected from a reference pathway through KEGG orthologs, so not all of it need apply to this organism.
Class: Metabolism > Metabolism of cofactors and vitamins

## Riboflavin biosynthesis, fungi, GTP => riboflavin/FMN/FAD (module M00911, partly present)
1) GTP => 2,5-Diamino-6-(5-phospho-D-ribosylamino)pyrimidin-4(3H)-one. Reaction R00425. No gene is listed for this step.
2) 2,5-Diamino-6-(5-phospho-D-ribosylamino)pyrimidin-4(3H)-one => 2,5-Diamino-6-(5-phospho-D-ribitylamino)pyrimidin-4(3H)-one. 2,5-Diamino-6-(5-phospho-D-ribosylamino)pyrimidin-4(3H)-one + NADH + H+ <=> 2,5-Diamino-6-(5-phospho-D-ribitylamino)pyrimidin-4(3H)-one + NAD+ (R09375, EC 1.1.1.302). Catalysed by 2,5-diamino-6-(ribosylamino)-4(3H)-pyrimidinone 5'-phosphate reductase: JMJ58_22280. Alternatively: 2,5-Diamino-6-(5-phospho-D-ribosylamino)pyrimidin-4(3H)-one + NADPH + H+ <=> 2,5-Diamino-6-(5-phospho-D-ribitylamino)pyrimidin-4(3H)-one + NADP+ (R09376, EC 1.1.1.302). Catalysed by 2,5-diamino-6-(ribosylamino)-4(3H)-pyrimidinone 5'-phosphate reductase: JMJ58_22280.
3) 2,5-Diamino-6-(5-phospho-D-ribitylamino)pyrimidin-4(3H)-one => 5-Amino-6-(5'-phospho-D-ribitylamino)uracil. Reaction R09377. No gene is listed for this step.
4) 5-Amino-6-(5'-phospho-D-ribitylamino)uracil => 5-Amino-6-(1-D-ribitylamino)uracil. Reaction R07280. No gene is listed for this step.
5) New starting compound: D-Ribulose 5-phosphate => L-3,4-Dihydroxybutan-2-one 4-phosphate. D-Ribulose 5-phosphate <=> L-3,4-Dihydroxybutan-2-one 4-phosphate + Formate (R07281, EC 4.1.99.12). Catalysed by 3,4-dihydroxy 2-butanone 4-phosphate synthase: ribB (JMJ58_13505).
6) 5-Amino-6-(1-D-ribitylamino)uracil + L-3,4-Dihydroxybutan-2-one 4-phosphate => 6,7-Dimethyl-8-(D-ribityl)lumazine. 5-Amino-6-(1-D-ribitylamino)uracil + L-3,4-Dihydroxybutan-2-one 4-phosphate <=> 6,7-Dimethyl-8-(D-ribityl)lumazine + 2 H2O + Orthophosphate (R04457, EC 2.5.1.78). Catalysed by 6,7-dimethyl-8-ribityllumazine synthase: JMJ58_03135.
7) 6,7-Dimethyl-8-(D-ribityl)lumazine => Riboflavin. 2 6,7-Dimethyl-8-(D-ribityl)lumazine <=> Riboflavin + 5-Amino-6-(1-D-ribitylamino)uracil (R00066, EC 2.5.1.9). Catalysed by riboflavin synthase: JMJ58_12145.
8) Riboflavin => FMN. Reaction R00549. No gene is listed for this step.
9) FMN => FAD. ATP + FMN <=> Diphosphate + FAD (R00161, EC 2.7.7.2). Catalysed by FAD synthetase: JMJ58_18275.

## Further reactions
GTP => 2-Amino-5-formylamino-6-(5-phospho-D-ribosylamino)pyrimidin-4(3H)-one. GTP + 3 H2O <=> 2-Amino-5-formylamino-6-(5-phospho-D-ribosylamino)pyrimidin-4(3H)-one + 2 Orthophosphate (R07306, EC 3.5.4.29). Catalysed by GTP cyclohydrolase IIa: JMJ58_00645.
Riboflavin => FMN. CTP + Riboflavin <=> CDP + FMN (R08574, EC 2.7.1.161). Catalysed by riboflavin kinase, archaea type: JMJ58_13510.
Reduced FMN => Dimethylbenzimidazole. Reduced FMN + Oxygen <=> Dimethylbenzimidazole + D-Erythrose 4-phosphate + H2O (R09083, EC 1.13.11.79). Catalysed by 5,6-dimethylbenzimidazole synthase: bluB (JMJ58_01070).
Dimethylallyl diphosphate => Dimethylallyl phosphate. Dimethylallyl diphosphate + H2O <=> Dimethylallyl phosphate + Orthophosphate (R12896, EC 3.6.1.-). Catalysed by ADP-ribose diphosphatase: JMJ58_05475, JMJ58_10445.
Prenol => Dimethylallyl phosphate. Prenol + ATP <=> Dimethylallyl phosphate + ADP (R12897, EC 2.7.1.-). Catalysed by hydroxyethylthiazole kinase: thiM (JMJ58_07975).
